Organism: Sporosarcina pasteurii. Proteins placed by automatic annotation (unreviewed entries).

Sub-pathway: XMP from xanthine
Step 1 of 1: xanthine phosphoribosyltransferase (EC 2.4.2.22). Genes: xpt (NCTC4822_00938, A0A380BH44)
  XMP + diphosphate = xanthine + 5-phospho-alpha-D-ribose 1-diphosphate [RHEA:10800]

Pathway: XMP biosynthesis via salvage pathway (purine metabolism) in Sporosarcina pasteurii.
